Organism: Photobacterium lutimaris. Proteins placed by automatic annotation (unreviewed entries).

Member: preQ1 synthase (EC 1.7.1.13). Genes: queF (C9I99_25560, A0A2T3IKJ5)
  7-aminomethyl-7-carbaguanine + 2 NADP(+) = 7-cyano-7-carbaguanine + 2 NADPH + 3 H(+) [RHEA:13409]
Member: tRNA-guanosine(34) preQ1 transglycosylase (EC 2.4.2.29). Genes: tgt (C9I99_19545, A0A2T3IUS6)
  7-aminomethyl-7-carbaguanine + guanosine(34) in tRNA = 7-aminomethyl-7-carbaguanosine(34) in tRNA + guanine [RHEA:24104]
Member: S-adenosylmethionine:tRNA ribosyltransferase-isomerase (EC 2.4.99.17). Genes: queA (C9I99_19540, A0A2T3IUS9)
  7-aminomethyl-7-carbaguanosine(34) in tRNA + S-adenosyl-L-methionine = epoxyqueuosine(34) in tRNA + adenine + L-methionine + 2 H(+) [RHEA:32155]
Member: epoxyqueuosine reductase (EC 1.17.99.6). Genes: queG (C9I99_22240, A0A2T3ISG8)
  epoxyqueuosine(34) in tRNA + AH2 = queuosine(34) in tRNA + A + H2O [RHEA:32159]

Pathway: tRNA-queuosine biosynthesis (trna modification) in Photobacterium lutimaris.
